Glycerophospholipid metabolism in Sporolactobacillus nakayamae ATCC 700379
Subsystem of EMBL GEMs Sporolactobacillus nakayamae ATCC 700379, a genome-scale metabolic model of Sporolactobacillus nakayamae ATCC 700379. It holds 103 reactions and 12 genes.
The model file names no subsystems; reactions are grouped by the subsystem or pathway that their identifiers have in BiGG, VMH, KEGG or MetaCyc, so a group may be only a fragment of its pathway.

1. Acyl-(acyl carrier protein):phosphate acyltransferase (C12:0) (ACPPAT120)
   Dodecanoyl-ACP (n-C12:0ACP) + H+ + Phosphate → Acyl carrier protein + Dodecanoly-phosphate (n-C12:0)  (cytosol)
   Genes: WP_093669670.1

2. Acyl-phosphate:glycerol-3-phosphate acyltransferase (C12:0) (APG3PAT120)
   Dodecanoly-phosphate (n-C12:0) + Glycerol 3-phosphate → 1-dodecanoyl-sn-glycerol 3-phosphate + H+ + Phosphate  (cytosol)
   Genes: WP_093669015.1

3. 1-tetradecanoyl-sn-glycerol 3-phosphate O-acyltransferase (n-C12:0) (AGPAT120), EC 2.3.1.51
   1-dodecanoyl-sn-glycerol 3-phosphate + Dodecanoyl-ACP (n-C12:0ACP) → Acyl carrier protein + 1,2-didodecanoyl-sn-glycerol 3-phosphate  (cytosol)

4. CDP-diacylglycerol synthetase (n-C12:0) (DASYN120), EC 2.7.7.41
   CTP + H+ + 1,2-didodecanoyl-sn-glycerol 3-phosphate → CDP-1,2-didodecanoylglycerol + Diphosphate  (cytosol)
   Genes: WP_093671961.1

5. Phosphatidylglycerol synthase (n-C12:0) (PGSA120), EC 2.7.8.5
   CDP-1,2-didodecanoylglycerol + Glycerol 3-phosphate → CMP + H+ + Phosphatidylglycerophosphate (didodecanoyl, n-C12:0)  (cytosol)
   Genes: WP_093670430.1

6. Acyl-(acyl carrier protein):phosphate acyltransferase (C14:0) (ACPPAT140)
   H+ + Myristoyl-ACP (n-C14:0ACP) + Phosphate → Acyl carrier protein + Tetradecanoyl-phosphate (n-C14:0)  (cytosol)
   Genes: WP_093669670.1

7. Acyl-phosphate:glycerol-3-phosphate acyltransferase (C14:0) (APG3PAT140)
   Glycerol 3-phosphate + Tetradecanoyl-phosphate (n-C14:0) → 1-tetradecanoyl-sn-glycerol 3-phosphate + H+ + Phosphate  (cytosol)
   Genes: WP_093669015.1

8. 1-tetradecanoyl-sn-glycerol 3-phosphate O-acyltransferase (n-C14:0) (AGPAT140), EC 2.3.1.51
   1-tetradecanoyl-sn-glycerol 3-phosphate + Myristoyl-ACP (n-C14:0ACP) → Acyl carrier protein + 1,2-ditetradecanoyl-sn-glycerol 3-phosphate  (cytosol)

9. CDP-diacylglycerol synthetase (n-C14:0) (DASYN140), EC 2.7.7.41
   CTP + H+ + 1,2-ditetradecanoyl-sn-glycerol 3-phosphate → CDP-1,2-ditetradecanoylglycerol + Diphosphate  (cytosol)
   Genes: WP_093671961.1

10. Phosphatidylglycerol synthase (n-C14:0) (PGSA140)
   CDP-1,2-ditetradecanoylglycerol + Glycerol 3-phosphate → CMP + H+ + Phosphatidylglycerophosphate (ditetradecanoyl, n-C14:0)  (cytosol)
   Genes: WP_093670430.1

11. Acyl-(acyl carrier protein):phosphate acyltransferase (C14:1) (ACPPAT141)
   H+ + Phosphate + Cis-tetradec-7-enoyl-[acyl-carrier protein] (n-C14:1) → Acyl carrier protein + Tetradecanoyl-phosphate (n-C14:1)  (cytosol)
   Genes: WP_093669670.1

12. Acyl-phosphate:glycerol-3-phosphate acyltransferase (C14:1) (APG3PAT141)
   Glycerol 3-phosphate + Tetradecanoyl-phosphate (n-C14:1) → 1-tetradec-7-enoyl-sn-glycerol 3-phosphate + H+ + Phosphate  (cytosol)
   Genes: WP_093669015.1

13. 1-tetradec-7-enoyl-sn-glycerol 3-phosphate O-acyltransferase (n-C14:1) (AGPAT141), EC 2.3.1.51
   1-tetradec-7-enoyl-sn-glycerol 3-phosphate + Cis-tetradec-7-enoyl-[acyl-carrier protein] (n-C14:1) → Acyl carrier protein + 1,2-ditetradec-7-enoyl-sn-glycerol 3-phosphate  (cytosol)

14. CDP-diacylglycerol synthetase (n-C14:1) (DASYN141), EC 2.7.7.41
   CTP + H+ + 1,2-ditetradec-7-enoyl-sn-glycerol 3-phosphate → CDP-1,2-ditetradec-7-enoylglycerol + Diphosphate  (cytosol)

15. Phosphatidylglycerol synthase (n-C14:1) (PGSA141)
   CDP-1,2-ditetradec-7-enoylglycerol + Glycerol 3-phosphate → CMP + H+ + Phosphatidylglycerophosphate (ditetradec-7-enoyl, n-C14:1)  (cytosol)
   Genes: WP_093670430.1

16. Acyl-(acyl carrier protein):phosphate acyltransferase (C16:0) (ACPPAT160)
   H+ + Palmitoyl-ACP (n-C16:0ACP) + Phosphate → Acyl carrier protein + Hexadecanoyl-phosphate (n-C16:0)  (cytosol)
   Genes: WP_093669670.1

17. Acyl-phosphate:glycerol-3-phosphate acyltransferase (C16:0) (APG3PAT160)
   Glycerol 3-phosphate + Hexadecanoyl-phosphate (n-C16:0) → 1-hexadecanoyl-sn-glycerol 3-phosphate + H+ + Phosphate  (cytosol)
   Genes: WP_093669015.1

18. 1-hexadecanoyl-sn-glycerol 3-phosphate O-acyltransferase (n-C16:0) (AGPAT160), EC 2.3.1.51
   1-hexadecanoyl-sn-glycerol 3-phosphate + Palmitoyl-ACP (n-C16:0ACP) → Acyl carrier protein + 1,2-dihexadecanoyl-sn-glycerol 3-phosphate  (cytosol)
   Genes: WP_093669007.1

19. CDP-diacylglycerol synthetase (n-C16:0) (DASYN160), EC 2.7.7.41
   CTP + H+ + 1,2-dihexadecanoyl-sn-glycerol 3-phosphate → CDP-1,2-dihexadecanoylglycerol + Diphosphate  (cytosol)
   Genes: WP_093671961.1

20. Phosphatidylglycerol synthase (n-C16:0) (PGSA160), EC 2.7.8.5
   CDP-1,2-dihexadecanoylglycerol + Glycerol 3-phosphate → CMP + H+ + Phosphatidylglycerophosphate (dihexadecanoyl, n-C16:0)  (cytosol)
   Genes: WP_093670430.1

21. Acyl-(acyl carrier protein):phosphate acyltransferase (C16:1) (ACPPAT161)
   H+ + Cis-hexadec-9-enoyl-[acyl-carrier protein] (n-C16:1) + Phosphate → Acyl carrier protein + Hexadecanoyl-phosphate (n-C16:1)  (cytosol)
   Genes: WP_093669670.1

22. Acyl-phosphate:glycerol-3-phosphate acyltransferase (C16:1) (APG3PAT161)
   Glycerol 3-phosphate + Hexadecanoyl-phosphate (n-C16:1) → 1-hexadec-9-enoyl-sn-glycerol 3-phosphate + H+ + Phosphate  (cytosol)
   Genes: WP_093669015.1

23. 1-hexadec-7-enoyl-sn-glycerol 3-phosphate O-acyltransferase (n-C16:1) (AGPAT161), EC 2.3.1.51
   1-hexadec-9-enoyl-sn-glycerol 3-phosphate + Cis-hexadec-9-enoyl-[acyl-carrier protein] (n-C16:1) → Acyl carrier protein + 1,2-dihexadec-9-enoyl-sn-glycerol 3-phosphate  (cytosol)
   Genes: WP_093669007.1

24. CDP-diacylglycerol synthetase (n-C16:1) (DASYN161), EC 2.7.7.41
   CTP + H+ + 1,2-dihexadec-9-enoyl-sn-glycerol 3-phosphate → CDP-1,2-dihexadec-9-enoylglycerol + Diphosphate  (cytosol)
   Genes: WP_093671961.1

25. Phosphatidylglycerol synthase (n-C16:1) (PGSA161), EC 2.7.8.5
   CDP-1,2-dihexadec-9-enoylglycerol + Glycerol 3-phosphate → CMP + H+ + Phosphatidylglycerophosphate (dihexadec-9-enoyl, n-C16:1)  (cytosol)
   Genes: WP_093670430.1

26. Phosphatidylserine syntase (n-C16:1) (PSSA161), EC 2.7.8.8
   CDP-1,2-dihexadec-9-enoylglycerol + L-Serine → CMP + H+ + Phosphatidylserine (dihexadec-9-enoyl, n-C16:1)  (cytosol)

27. Phosphatidylserine decarboxylase (n-C16:1) (PSD161), EC 4.1.1.65
   H+ + Phosphatidylserine (dihexadec-9-enoyl, n-C16:1) → CO2 + Phosphatidylethanolamine (dihexadec-9enoyl, n-C16:1)  (cytosol)

28. Acyl-(acyl carrier protein):phosphate acyltransferase (C18:0) (ACPPAT180)
   H+ + Octadecanoyl-ACP (n-C18:0ACP) + Phosphate → Acyl carrier protein + Octadecanoyl-phosphate (n-C18:0)  (cytosol)
   Genes: WP_093669670.1

29. Acyl-phosphate:glycerol-3-phosphate acyltransferase (C18:0) (APG3PAT180)
   Glycerol 3-phosphate + Octadecanoyl-phosphate (n-C18:0) → 1-octadecanoyl-sn-glycerol 3-phosphate + H+ + Phosphate  (cytosol)
   Genes: WP_093669015.1

30. 1-octadecanoyl-sn-glycerol 3-phosphate O-acyltransferase (n-C18:0) (AGPAT180), EC 2.3.1.51
   1-octadecanoyl-sn-glycerol 3-phosphate + Octadecanoyl-ACP (n-C18:0ACP) → Acyl carrier protein + 1,2-dioctadecanoyl-sn-glycerol 3-phosphate  (cytosol)
   Genes: WP_093669007.1

31. CDP-diacylglycerol synthetase (n-C18:0) (DASYN180), EC 2.7.7.41
   CTP + H+ + 1,2-dioctadecanoyl-sn-glycerol 3-phosphate → CDP-1,2-dioctadecanoylglycerol + Diphosphate  (cytosol)
   Genes: WP_093671961.1

32. Phosphatidylglycerol synthase (n-C18:0) (PGSA180), EC 2.7.8.5
   CDP-1,2-dioctadecanoylglycerol + Glycerol 3-phosphate → CMP + H+ + Phosphatidylglycerophosphate (dioctadecanoyl, n-C18:0)  (cytosol)
   Genes: WP_093670430.1

33. Acyl-(acyl carrier protein):phosphate acyltransferase (C18:1) (ACPPAT181)
   H+ + Cis-octadec-11-enoyl-[acyl-carrier protein] (n-C18:1) + Phosphate → Acyl carrier protein + Octadecanoyl-phosphate (n-C18:1)  (cytosol)
   Genes: WP_093669670.1

34. Acyl-phosphate:glycerol-3-phosphate acyltransferase (C18:1) (APG3PAT181)
   Glycerol 3-phosphate + Octadecanoyl-phosphate (n-C18:1) → 1-octadec-11-enoyl-sn-glycerol 3-phosphate + H+ + Phosphate  (cytosol)
   Genes: WP_093669015.1

35. 1-octadec-7-enoyl-sn-glycerol 3-phosphate O-acyltransferase (n-C18:1) (AGPAT181), EC 2.3.1.51
   1-octadec-11-enoyl-sn-glycerol 3-phosphate + Cis-octadec-11-enoyl-[acyl-carrier protein] (n-C18:1) → Acyl carrier protein + 1,2-dioctadec-11-enoyl-sn-glycerol 3-phosphate  (cytosol)
   Genes: WP_093669007.1

36. CDP-diacylglycerol synthetase (n-C18:1) (DASYN181), EC 2.7.7.41
   CTP + H+ + 1,2-dioctadec-11-enoyl-sn-glycerol 3-phosphate → CDP-1,2-dioctadec-11-enoylglycerol + Diphosphate  (cytosol)
   Genes: WP_093671961.1

37. Phosphatidylglycerol synthase (n-C18:1) (PGSA181), EC 2.7.8.5
   CDP-1,2-dioctadec-11-enoylglycerol + Glycerol 3-phosphate → CMP + H+ + Phosphatidylglycerophosphate (dioctadec-11-enoyl, n-C18:1)  (cytosol)
   Genes: WP_093670430.1

38. Aldose reductase (acetol) (ALR4x)
   Acetol + H+ + NADH → (R)-Propane-1,2-diol + NAD+  (cytosol)
   Genes: WP_093670522.1 or WP_093674029.1 or WP_093674463.1

39. Lysophospholipase L2 (2-acylglycerophosphotidate, n-C12:0) (LPLIPAL2A120), EC 3.1.1.5
   2-dodecanoyl-sn-glycerol 3-phosphate + H2O → Dodecanoate (n-C12:0) + Glycerol 3-phosphate + 2 H+  (cytosol)

40. 2-acyl-glycerophospho-ethanolamine acyltransferase (n-C12:0) (2AGPEAT120)
   2-Acyl-sn-glycero-3-phosphoethanolamine (n-C12:0) + ATP + Dodecanoate (n-C12:0) → AMP + Phosphatidylethanolamine (didodecanoyl, n-C12:0) + Diphosphate  (cytosol)
   Genes: WP_093670488.1

41. 2-acyl-glycerophospho-glycerol acyltransferase (n-C12:0) (2AGPGAT120)
   2-Acyl-sn-glycero-3-phosphoglycerol (n-C12:0) + ATP + Dodecanoate (n-C12:0) → AMP + Phosphatidylglycerol (didodecanoyl, n-C12:0) + Diphosphate  (cytosol)
   Genes: WP_093670488.1

42. Glycerol-3-phosphate acyltransferase (C12:0) (G3PAT120), EC 2.3.1.15
   Dodecanoyl-ACP (n-C12:0ACP) + Glycerol 3-phosphate → 1-dodecanoyl-sn-glycerol 3-phosphate + Acyl carrier protein  (cytosol)
   Genes: WP_093669670.1

43. Glycerol-3-phosphate acyltransferase (C14:0) (G3PAT140), EC 2.3.1.15
   Glycerol 3-phosphate + Myristoyl-ACP (n-C14:0ACP) → 1-tetradecanoyl-sn-glycerol 3-phosphate + Acyl carrier protein  (cytosol)
   Genes: WP_093669670.1

44. Glycerol-3-phosphate acyltransferase (C16:0) (G3PAT160), EC 2.3.1.15
   Glycerol 3-phosphate + Palmitoyl-ACP (n-C16:0ACP) → 1-hexadecanoyl-sn-glycerol 3-phosphate + Acyl carrier protein  (cytosol)
   Genes: WP_093669670.1

45. Glycerol-3-phosphate acyltransferase (C16:1) (G3PAT161), EC 2.3.1.15
   Glycerol 3-phosphate + Cis-hexadec-9-enoyl-[acyl-carrier protein] (n-C16:1) → 1-hexadec-9-enoyl-sn-glycerol 3-phosphate + Acyl carrier protein  (cytosol)
   Genes: WP_093669670.1

46. Glycerol-3-phosphate acyltransferase (C18:0) (G3PAT180), EC 2.3.1.15
   Glycerol 3-phosphate + Octadecanoyl-ACP (n-C18:0ACP) → 1-octadecanoyl-sn-glycerol 3-phosphate + Acyl carrier protein  (cytosol)
   Genes: WP_093669670.1

47. Glycerol-3-phosphate acyltransferase (C18:1) (G3PAT181), EC 2.3.1.15
   Glycerol 3-phosphate + Cis-octadec-11-enoyl-[acyl-carrier protein] (n-C18:1) → 1-octadec-11-enoyl-sn-glycerol 3-phosphate + Acyl carrier protein  (cytosol)
   Genes: WP_093669670.1

48. Glycerol-3-phosphate dehydrogenase (NAD) (G3PD1), EC 1.1.1.94
   Glycerol 3-phosphate + NAD+ ⇌ Dihydroxyacetone phosphate + H+ + NADH  (cytosol)
   Genes: WP_093669017.1

49. Glycerol 3 phosphate dehydrogenase  menaquinone 7 (G3PD4)
   Glycerol 3-phosphate + Menaquinone 7 → Dihydroxyacetone phosphate + Menaquinol 7  (cytosol)
   Genes: WP_093674592.1

50. Lysophospholipase L2 (2-acylglycerophosphotidate, n-C14:0) (LPLIPAL2A140), EC 3.1.1.5
   2-tetradecanoyl-sn-glycerol 3-phosphate + H2O → Glycerol 3-phosphate + 2 H+ + Tetradecanoate (n-C14:0)  (cytosol)

51. 2-acyl-glycerophospho-ethanolamine acyltransferase (n-C14:0) (2AGPEAT140)
   2-Acyl-sn-glycero-3-phosphoethanolamine (n-C14:0) + ATP + Tetradecanoate (n-C14:0) → AMP + Phosphatidylethanolamine (ditetradecanoyl, n-C14:0) + Diphosphate  (cytosol)
   Genes: WP_093670488.1

52. 2-acyl-glycerophospho-glycerol acyltransferase (n-C14:0) (2AGPGAT140)
   2-Acyl-sn-glycero-3-phosphoglycerol (n-C14:0) + ATP + Tetradecanoate (n-C14:0) → AMP + Phosphatidylglycerol (ditetradecanoyl, n-C14:0) + Diphosphate  (cytosol)
   Genes: WP_093670488.1

53. Lysophospholipase L2 (2-acylglycerophosphotidate, n-C14:1) (LPLIPAL2A141), EC 3.1.1.5
   2-tetradec-7-enoyl-sn-glycerol 3-phosphate + H2O → Glycerol 3-phosphate + 2 H+ + Tetradecenoate (n-C14:1)  (cytosol)

54. 2-acyl-glycerophospho-ethanolamine acyltransferase (n-C14:1) (2AGPEAT141)
   2-Acyl-sn-glycero-3-phosphoethanolamine (n-C14:1) + ATP + Tetradecenoate (n-C14:1) → AMP + Phosphatidylethanolamine (ditetradec-7-enoyl, n-C14:1) + Diphosphate  (cytosol)
   Genes: WP_093670488.1

55. 2-acyl-glycerophospho-glycerol acyltransferase (n-C14:1) (2AGPGAT141)
   2-Acyl-sn-glycero-3-phosphoglycerol (n-C14:1) + ATP + Tetradecenoate (n-C14:1) → AMP + Phosphatidylglycerol (ditetradec-7-enoyl, n-C14:1) + Diphosphate  (cytosol)
   Genes: WP_093670488.1

56. Lysophospholipase L2 (2-acylglycerophosphotidate, n-C18:0) (LPLIPAL2A180), EC 3.1.1.5
   2-octadecanoyl-sn-glycerol 3-phosphate + H2O → Glycerol 3-phosphate + 2 H+ + Octadecanoate (n-C18:0)  (cytosol)

57. 2-acyl-glycerophospho-ethanolamine acyltransferase (n-C18:0) (2AGPEAT180), EC 2.3.1.40
   2-Acyl-sn-glycero-3-phosphoethanolamine (n-C18:0) + ATP + Octadecanoate (n-C18:0) → AMP + Phosphatidylethanolamine (dioctadecanoyl, n-C18:0) + Diphosphate  (cytosol)
   Genes: WP_093670488.1

58. 2-acyl-glycerophospho-glycerol acyltransferase (n-C18:0) (2AGPGAT180)
   2-Acyl-sn-glycero-3-phosphoglycerol (n-C18:0) + ATP + Octadecanoate (n-C18:0) → AMP + Phosphatidylglycerol (dioctadecanoyl, n-C18:0) + Diphosphate  (cytosol)
   Genes: WP_093670488.1

59. Lysophospholipase L2 (2-acylglycerophosphotidate, n-C18:1) (LPLIPAL2A181)
   2-octadec-11-enoyl-sn-glycerol 3-phosphate + H2O → Glycerol 3-phosphate + 2 H+ + Octadecenoate (n-C18:1)  (cytosol)

60. 2-acyl-glycerophospho-ethanolamine acyltransferase (n-C18:1) (2AGPEAT181)
   2-Acyl-sn-glycero-3-phosphoethanolamine (n-C18:1) + ATP + Octadecenoate (n-C18:1) → AMP + Phosphatidylethanolamine (dioctadec-11-enoyl, n-C18:1) + Diphosphate  (cytosol)
   Genes: WP_093670488.1

61. 2-acyl-glycerophospho-glycerol acyltransferase (n-C18:1) (2AGPGAT181)
   2-Acyl-sn-glycero-3-phosphoglycerol (n-C18:1) + ATP + Octadecenoate (n-C18:1) → AMP + Phosphatidylglycerol (dioctadec-11-enoyl, n-C18:1) + Diphosphate  (cytosol)
   Genes: WP_093670488.1

62. Lysophospholipase L2 (2-acylglycerophosphoethanolamine, n-C16:1) (LPLIPAL2E161)
   2-Acyl-sn-glycero-3-phosphoethanolamine (n-C16:1) + H2O → Sn-Glycero-3-phosphoethanolamine + H+ + Hexadecenoate (n-C16:1)  (cytosol)

63. Glycerophosphodiester phosphodiesterase (Glycerophosphoethanolamine) (GPDDA2), EC 3.1.4.46
   Sn-Glycero-3-phosphoethanolamine + H2O → Ethanolamine + Glycerol 3-phosphate + H+  (cytosol)
   Genes: WP_093670624.1

64. 2-acyl-glycerophospho-glycerol acyltransferase (n-C16:1) (2AGPGAT161)
   2-Acyl-sn-glycero-3-phosphoglycerol (n-C16:1) + ATP + Hexadecenoate (n-C16:1) → AMP + Phosphatidylglycerol (dihexadec-9-enoyl, n-C16:1) + Diphosphate  (cytosol)
   Genes: WP_093670488.1

65. Lysophospholipase L2 (2-acylglycerophosphoglycerol, n-C12:0) (LPLIPAL2G120)
   2-Acyl-sn-glycero-3-phosphoglycerol (n-C12:0) + H2O → Dodecanoate (n-C12:0) + Glycerophosphoglycerol + H+  (cytosol)

66. Glycerophosphodiester phosphodiesterase (Glycerophosphoglycerol) (GPDDA4), EC 3.1.4.46
   Glycerophosphoglycerol + H2O → Glycerol + Glycerol 3-phosphate + H+  (cytosol)
   Genes: WP_093670624.1

67. Lysophospholipase L2 (2-acylglycerophosphoglycerol, n-C14:0) (LPLIPAL2G140)
   2-Acyl-sn-glycero-3-phosphoglycerol (n-C14:0) + H2O → Glycerophosphoglycerol + H+ + Tetradecanoate (n-C14:0)  (cytosol)

68. Lysophospholipase L2 (2-acylglycerophosphoglycerol, n-C14:1) (LPLIPAL2G141)
   2-Acyl-sn-glycero-3-phosphoglycerol (n-C14:1) + H2O → Glycerophosphoglycerol + H+ + Tetradecenoate (n-C14:1)  (cytosol)

69. Lysophospholipase L2 (2-acylglycerophosphoglycerol, n-C16:0) (LPLIPAL2G160)
   2-Acyl-sn-glycero-3-phosphoglycerol (n-C16:0) + H2O → Glycerophosphoglycerol + H+ + Hexadecanoate (n-C16:0)  (cytosol)

70. 2-acyl-glycerophospho-ethanolamine acyltransferase (n-C16:0) (2AGPEAT160), EC 2.3.1.40
   2-Acyl-sn-glycero-3-phosphoethanolamine (n-C16:0) + ATP + Hexadecanoate (n-C16:0) → AMP + Phosphatidylethanolamine (dihexadecanoyl, n-C16:0) + Diphosphate  (cytosol)
   Genes: WP_093670488.1

71. 2-acyl-glycerophospho-glycerol acyltransferase (n-C16:0) (2AGPGAT160)
   2-Acyl-sn-glycero-3-phosphoglycerol (n-C16:0) + ATP + Hexadecanoate (n-C16:0) → AMP + Phosphatidylglycerol (dihexadecanoyl, n-C16:0) + Diphosphate  (cytosol)
   Genes: WP_093670488.1

72. Lysophospholipase L2 (2-acylglycerophosphoglycerol, n-C16:1) (LPLIPAL2G161)
   2-Acyl-sn-glycero-3-phosphoglycerol (n-C16:1) + H2O → Glycerophosphoglycerol + H+ + Hexadecenoate (n-C16:1)  (cytosol)

73. Lysophospholipase L2 (2-acylglycerophosphoglycerol, n-C18:0) (LPLIPAL2G180)
   2-Acyl-sn-glycero-3-phosphoglycerol (n-C18:0) + H2O → Glycerophosphoglycerol + H+ + Octadecanoate (n-C18:0)  (cytosol)

74. Lysophospholipase L2 (2-acylglycerophosphoglycerol, n-C18:1) (LPLIPAL2G181)
   2-Acyl-sn-glycero-3-phosphoglycerol (n-C18:1) + H2O → Glycerophosphoglycerol + H+ + Octadecenoate (n-C18:1)  (cytosol)

75. Phosphatidylglycerol phosphate phosphatase (periplasm, n-C14:0) (PGPP120pp), EC 3.1.3.27
   H2O + Phosphatidylglycerophosphate (didodecanoyl, n-C12:0) → Phosphatidylglycerol (didodecanoyl, n-C12:0) + Phosphate  (periplasm)

76. Phospholipase A1 (phosphatidylglycerol, n-C12:0) (periplasm) (PLIPA1G120pp)
   H2O + Phosphatidylglycerol (didodecanoyl, n-C12:0) → 2-Acyl-sn-glycero-3-phosphoglycerol (n-C12:0) + Dodecanoate (n-C12:0) + H+  (periplasm)

77. Phosphatidylglycerol phosphate phosphatase (periplasm, n-C14:0) (PGPP140pp)
   H2O + Phosphatidylglycerophosphate (ditetradecanoyl, n-C14:0) → Phosphatidylglycerol (ditetradecanoyl, n-C14:0) + Phosphate  (periplasm)

78. Phospholipase A1 (phosphatidylglycerol, n-C14:0) (periplasm) (PLIPA1G140pp)
   H2O + Phosphatidylglycerol (ditetradecanoyl, n-C14:0) → 2-Acyl-sn-glycero-3-phosphoglycerol (n-C14:0) + H+ + Tetradecanoate (n-C14:0)  (periplasm)

79. Phosphatidylglycerol phosphate phosphatase (periplasm, n-C14:1) (PGPP141pp)
   H2O + Phosphatidylglycerophosphate (ditetradec-7-enoyl, n-C14:1) → Phosphatidylglycerol (ditetradec-7-enoyl, n-C14:1) + Phosphate  (periplasm)

80. Phospholipase A1 (phosphatidylglycerol, n-C14:1) (periplasm) (PLIPA1G141pp)
   H2O + Phosphatidylglycerol (ditetradec-7-enoyl, n-C14:1) → 2-Acyl-sn-glycero-3-phosphoglycerol (n-C14:1) + H+ + Tetradecenoate (n-C14:1)  (periplasm)

81. Phosphatidylglycerol phosphate phosphatase (periplasm, n-C16:0) (PGPP160pp), EC 3.1.3.27
   H2O + Phosphatidylglycerophosphate (dihexadecanoyl, n-C16:0) → Phosphatidylglycerol (dihexadecanoyl, n-C16:0) + Phosphate  (periplasm)

82. Phospholipase A1 (phosphatidylglycerol, n-C16:0) (periplasm) (PLIPA1G160pp)
   H2O + Phosphatidylglycerol (dihexadecanoyl, n-C16:0) → 2-Acyl-sn-glycero-3-phosphoglycerol (n-C16:0) + H+ + Hexadecanoate (n-C16:0)  (periplasm)

83. Phosphatidylglycerol phosphate phosphatase (periplasm, n-C16:1) (PGPP161pp), EC 3.1.3.27
   H2O + Phosphatidylglycerophosphate (dihexadec-9-enoyl, n-C16:1) → Phosphatidylglycerol (dihexadec-9-enoyl, n-C16:1) + Phosphate  (periplasm)

84. Phospholipase A1 (phosphatidylglycerol, n-C16:1) (periplasm) (PLIPA1G161pp)
   H2O + Phosphatidylglycerol (dihexadec-9-enoyl, n-C16:1) → 2-Acyl-sn-glycero-3-phosphoglycerol (n-C16:1) + H+ + Hexadecenoate (n-C16:1)  (periplasm)

85. Phosphatidylglycerol phosphate phosphatase (periplasm, n-C18:0) (PGPP180pp), EC 3.1.3.27
   H2O + Phosphatidylglycerophosphate (dioctadecanoyl, n-C18:0) → Phosphatidylglycerol (dioctadecanoyl, n-C18:0) + Phosphate  (periplasm)

86. Phospholipase A1 (phosphatidylglycerol, n-C18:0) (periplasm) (PLIPA1G180pp)
   H2O + Phosphatidylglycerol (dioctadecanoyl, n-C18:0) → 2-Acyl-sn-glycero-3-phosphoglycerol (n-C18:0) + H+ + Octadecanoate (n-C18:0)  (periplasm)

87. Phosphatidylglycerol phosphate phosphatase (periplasm, n-C18:1) (PGPP181pp), EC 3.1.3.27
   H2O + Phosphatidylglycerophosphate (dioctadec-11-enoyl, n-C18:1) → Phosphatidylglycerol (dioctadec-11-enoyl, n-C18:1) + Phosphate  (periplasm)

88. Phospholipase A1 (phosphatidylglycerol, n-C18:1) (periplasm) (PLIPA1G181pp)
   H2O + Phosphatidylglycerol (dioctadec-11-enoyl, n-C18:1) → 2-Acyl-sn-glycero-3-phosphoglycerol (n-C18:1) + H+ + Octadecenoate (n-C18:1)  (periplasm)

89. Phospholipase A1 (phosphatidate, n-C12:0) (periplasm) (PLIPA1A120pp), EC 3.1.1.32
   H2O + 1,2-didodecanoyl-sn-glycerol 3-phosphate → 2-dodecanoyl-sn-glycerol 3-phosphate + Dodecanoate (n-C12:0)  (periplasm)

90. Phospholipase A1 (phosphatidate, n-C14:0) (periplasm) (PLIPA1A140pp), EC 3.1.1.32
   H2O + 1,2-ditetradecanoyl-sn-glycerol 3-phosphate → 2-tetradecanoyl-sn-glycerol 3-phosphate + Tetradecanoate (n-C14:0)  (periplasm)

91. Phospholipase A1 (phosphatidate, n-C14:1) (periplasm) (PLIPA1A141pp), EC 3.1.1.32
   H2O + 1,2-ditetradec-7-enoyl-sn-glycerol 3-phosphate → 2-tetradec-7-enoyl-sn-glycerol 3-phosphate + Tetradecenoate (n-C14:1)  (periplasm)

92. Phospholipase A1 (phosphatidate, n-C18:0) (periplasm) (PLIPA1A180pp), EC 3.1.1.32
   H2O + 1,2-dioctadecanoyl-sn-glycerol 3-phosphate → 2-octadecanoyl-sn-glycerol 3-phosphate + Octadecanoate (n-C18:0)  (periplasm)

93. Phospholipase A1 (phosphatidate, n-C18:1) (periplasm) (PLIPA1A181pp)
   H2O + 1,2-dioctadec-11-enoyl-sn-glycerol 3-phosphate → 2-octadec-11-enoyl-sn-glycerol 3-phosphate + Octadecenoate (n-C18:1)  (periplasm)

94. Phospholipase A1 (phosphatidylethanolamine, n-C12:0) (periplasm) (PLIPA1E120pp)
   H2O + Phosphatidylethanolamine (didodecanoyl, n-C12:0) → 2-Acyl-sn-glycero-3-phosphoethanolamine (n-C12:0) + Dodecanoate (n-C12:0) + H+  (periplasm)

95. Phospholipase A1 (phosphatidylethanolamine, n-C14:0) (periplasm) (PLIPA1E140pp)
   H2O + Phosphatidylethanolamine (ditetradecanoyl, n-C14:0) → 2-Acyl-sn-glycero-3-phosphoethanolamine (n-C14:0) + H+ + Tetradecanoate (n-C14:0)  (periplasm)

96. Phospholipase A1 (phosphatidylethanolamine, n-C14:1) (periplasm) (PLIPA1E141pp)
   H2O + Phosphatidylethanolamine (ditetradec-7-enoyl, n-C14:1) → 2-Acyl-sn-glycero-3-phosphoethanolamine (n-C14:1) + H+ + Tetradecenoate (n-C14:1)  (periplasm)

97. Phospholipase A1 (phosphatidylethanolamine, n-C16:0) (periplasm) (PLIPA1E160pp), EC 3.1.1.32
   H2O + Phosphatidylethanolamine (dihexadecanoyl, n-C16:0) → 2-Acyl-sn-glycero-3-phosphoethanolamine (n-C16:0) + H+ + Hexadecanoate (n-C16:0)  (periplasm)

98. Phospholipase A1 (phosphatidylethanolamine, n-C16:1) (periplasm) (PLIPA1E161pp)
   H2O + Phosphatidylethanolamine (dihexadec-9enoyl, n-C16:1) → 2-Acyl-sn-glycero-3-phosphoethanolamine (n-C16:1) + H+ + Hexadecenoate (n-C16:1)  (periplasm)

99. Phospholipase A1 (phosphatidylethanolamine, n-C18:0) (periplasm) (PLIPA1E180pp), EC 3.1.1.32
   H2O + Phosphatidylethanolamine (dioctadecanoyl, n-C18:0) → 2-Acyl-sn-glycero-3-phosphoethanolamine (n-C18:0) + H+ + Octadecanoate (n-C18:0)  (periplasm)

100. Phospholipase A1 (phosphatidylethanolamine, n-C18:1) (periplasm) (PLIPA1E181pp)
   H2O + Phosphatidylethanolamine (dioctadec-11-enoyl, n-C18:1) → 2-Acyl-sn-glycero-3-phosphoethanolamine (n-C18:1) + H+ + Octadecenoate (n-C18:1)  (periplasm)

101. Phospholipase A2 (phosphatidate, n-C16:0) (periplasm) (PLIPA2A160pp), EC 3.1.1.4
   H2O + 1,2-dihexadecanoyl-sn-glycerol 3-phosphate → 1-hexadecanoyl-sn-glycerol 3-phosphate + H+ + Hexadecanoate (n-C16:0)  (periplasm)

102. Lysophospholipase L1 (2-acylglycerophosphotidate, n-C16:0) (periplasm) (LPLIPAL1A160pp), EC 3.1.1.5
   1-hexadecanoyl-sn-glycerol 3-phosphate + H2O → Glycerol 3-phosphate + H+ + Hexadecanoate (n-C16:0)  (periplasm)

103. Sulfite reductase (SO3R)
   5 H+ + 3 NADH + Sulfite → 3 H2O + Hydrogen sulfide + 3 NAD+  (cytosol)